One subsystem of iPN730 (YeastsModels), a genome-scale metabolic model of Lachancea kluyveri: 8 reactions and 9 genes.
The model file names no subsystems; reactions are grouped by the subsystem or pathway that their identifiers have in BiGG, VMH, KEGG or MetaCyc, so a group may be only a fragment of its pathway.

- Isocitrate + NADP -> 2_Oxoglutarate + CO2 + NADPH in the cytosol. isocitrate dehydrogenase NADP (EC 1.1.1.42), encoded by PCCGCIGL_03034.
- Isocitrate + NADP -> 2_Oxoglutarate + CO2 + NADPH in the mitochondria. Isocitrate dehydrogenase NADP (EC 1.1.1.42), encoded by PCCGCIGL_06889.
- ATP + L_Cysteine + L_Glutamate -> ADP + gamma_Glutamylcysteine + H plus + Phosphate in the cytosol. gamma glutamylcysteine synthetase (EC 6.3.2.2), encoded by PCCGCIGL_02846.
- ATP + gamma_Glutamylcysteine + Glycine -> ADP + GSH + H plus + Phosphate in the cytosol. glutathione synthetase (EC 6.3.2.3), encoded by PCCGCIGL_01352.
- 2 GSH + H2O2 <-> Oxidized_glutathione + 2 H2O in the cytosol. glutathione peridoxase (EC 1.11.1.9), encoded by PCCGCIGL_01653 or PCCGCIGL_00362.
- Oxidized_glutathione + H plus + NADPH -> 2 GSH + NADP in the cytosol. glutathione oxidoreductase (EC 1.6.4.2, 1.8.1.7), encoded by PCCGCIGL_01653 or PCCGCIGL_07772 or PCCGCIGL_07265.
- 2 GSH + H2O2 <-> Oxidized_glutathione + 2 H2O in the mitochondria. glutathione peroxidase mitochondria (EC 1.11.1.9), encoded by PCCGCIGL_07349.
- Oxidized_glutathione + H plus + NADPH -> 2 GSH + NADP in the mitochondria. glutathione oxidoreductase (EC 1.6.4.2, 1.8.1.7), encoded by PCCGCIGL_07265 or PCCGCIGL_07349.

Subsystem: Glutathione metabolism